Riboflavin biosynthesis in Porphyromonas catoniae ATCC 51270

Class: Cofactor biosynthesis. Proteins placed by automatic annotation (unreviewed entries).

Sub-pathway: 2-hydroxy-3-oxobutyl phosphate from D-ribulose 5-phosphate
Step 1 of 1: 3,4-dihydroxy-2-butanone-4-phosphate synthase (EC 4.1.99.12); GTP cyclohydrolase II (EC 3.5.4.25). Genes: ribBA (HMPREF0636_0448, Z4WQS6)
  D-ribulose 5-phosphate = (2S)-2-hydroxy-3-oxobutyl phosphate + formate + H(+) [RHEA:18457]
  GTP + 4 H2O = 2,5-diamino-6-hydroxy-4-(5-phosphoribosylamino)-pyrimidine + formate + 2 phosphate + 3 H(+) [RHEA:23704]

Sub-pathway: 5-amino-6-(D-ribitylamino)uracil from GTP
Step 2 of 4: diaminohydroxyphosphoribosylaminopyrimidine deaminase (EC 3.5.4.26); 5-amino-6-(5-phosphoribosylamino)uracil reductase (EC 1.1.1.193). Genes: ribD (HMPREF0636_0631, Z4WWQ1)
  2,5-diamino-6-hydroxy-4-(5-phosphoribosylamino)-pyrimidine + H2O + H(+) = 5-amino-6-(5-phospho-D-ribosylamino)uracil + NH4(+) [RHEA:21868]
  5-amino-6-(5-phospho-D-ribitylamino)uracil + NADP(+) = 5-amino-6-(5-phospho-D-ribosylamino)uracil + NADPH + H(+) [RHEA:17845]

Sub-pathway: riboflavin from 2-hydroxy-3-oxobutyl phosphate and 5-amino-6-(D-ribitylamino)uracil
Step 1 of 2: 6,7-dimethyl-8-ribityllumazine synthase (EC 2.5.1.78). Genes: ribH (HMPREF0636_1052, Z4WVE3)
  (2S)-2-hydroxy-3-oxobutyl phosphate + 5-amino-6-(D-ribitylamino)uracil = 6,7-dimethyl-8-(1-D-ribityl)lumazine + phosphate + 2 H2O + H(+) [RHEA:26152]
